Organism: Kalanchoe laxiflora
Source: KlaxifloraCyc enzyme list, placed on PMN pathways by enzyme name (computationally predicted pathway/genome database)

Steps:
1. a phytochelatin + glutathione => a phytochelatin + glycine (EC 2.3.2.15)
   enzyme: phytochelatin synthase, encoded by Kalax.0488s0002, Kalax.0099s0002, Kalax.0121s0037, Kalax.0025s0060, Kalax.0345s0051, Kalax.0363s0030, Kalax.0223s0013, Kalax.0371s0051

Genes (8): Kalax.0488s0002, Kalax.0099s0002, Kalax.0121s0037, Kalax.0025s0060, Kalax.0345s0051, Kalax.0363s0030, Kalax.0223s0013, Kalax.0371s0051

Pathway name: phytochelatins biosynthesis

Identifier: PWY-6745
Synonyms: biosynthesis of heavy metal-binding ligands
Pathway class: Detoxification
Evidence in the reference record: computational

Summary (from the reference record of this pathway):
Phytochelatins are oligomers of glutathione that function as metal chelators and are vital for heavy metal detoxification by organisms [PMID 19224399]. They are widely distributed among living organisms including fungi, algae, nematodes and higher plants. Phytochelatins are formed by the action of the enzyme phytochelatin synthase [PMID 21369921]. The enzyme mechanism has been studied in detail and it appears that the substrate is glutathione molecules with blocked thiol groups. Increase in the amount of heavy metals leads to glutathione being blocked, which in turn results in increased phytochelatin synthase activity in the cells [PMID 19067014, 19017114]. In higher plants the phytochelatins are transported to the vacuoles for the sequestering of metal ions away from proteins in the cytosol.
